# Protein homeostasis > ubiquitin-proteasome system > ubiquitin-fold protein deconjugation > ubiquitin deconjugation > UCH deubiquitinase activities > deubiquitinase (UCH3)

Organism: Cucumis sativus
Source: MapMan bin assignment (MapMan store resource 536)

Genes assigned to this bin (1):
- csav3_3g002450

Identifier: 19.2.3.1.3.2
Parent bin: Protein homeostasis > ubiquitin-proteasome system > ubiquitin-fold protein deconjugation > ubiquitin deconjugation > UCH deubiquitinase activities
